Alpha-ribazole biosynthesis in Allolucifera butyrica

Class: Nucleoside biosynthesis. Proteins placed by automatic annotation (unreviewed entries).

Sub-pathway: alpha-ribazole from 5,6-dimethylbenzimidazole
Step 1 of 2: nicotinate-nucleotide--dimethylbenzimidazole phosphoribosyltransferase (EC 2.4.2.21). Genes: LUCI_0496 (A0A498R298), LUCI_3074 (A0A498R9G3), cobT (LUCI_3075, A0A498RA40)
  5,6-dimethylbenzimidazole + nicotinate beta-D-ribonucleotide = alpha-ribazole 5'-phosphate + nicotinate + H(+) [RHEA:11196]
